Pathway: Phototransduction - fly - Gracilinanus agilis (agile gracile opossum)
KEGG pathway gas04745
Organism: Gracilinanus agilis (agile gracile opossum) (Eukaryotes > Animals > Mammals > Didelphimorphia)
The steps and any description are KEGG's general ones. This genome's genes are matched to them by orthology.
Class: Organismal Systems > Sensory system

[Interactions and regulation (reference wiring, genes placed by orthology)]
CALML4 group (CALML4, CALM2, CALM1, CALML6, 123242560 [CALM], 123250523 [CALM], 123256534 [CALM], 123256535 [CALM]) binds 123242218 [MYO3]/123249820 [MYO3].
123242218 [MYO3]/123249820 [MYO3] binds ACTB group (ACTB, ACTG1, 123232980 [ACTB_G1], 123234757 [ACTB_G1], 123234907 [ACTB_G1], 123242607 [ACTB_G1], 123243855 [ACTB_G1], 123243954 [ACTB_G1], 123244269 [ACTB_G1], 123247581 [ACTB_G1], 123251262 [ACTB_G1]).
GNG13 activates PLCB1 group (PLCB1, PLCB2, PLCB4, PLCB3).
PLCB1 group activates Diacylglycerol and D-myo-Inositol 1,4,5-trisphosphate.
Diacylglycerol activates PRKCA.
PRKCA activates TRPC4 by phosphorylation.
D-myo-Inositol 1,4,5-trisphosphate activates ITPR1.
Arachidonate activates TRPC4.
Calcium cation activates PRKCA.
Calcium cation binds CALML4 group.
Calcium cation acts indirectly on TRPC4.

[Genes]
GRK3 (123245282): beta-adrenergic receptor kinase 2 [K00910; EC 2.7.11.15]
123254338: beta-adrenergic receptor kinase 1 [K00910; EC 2.7.11.15]
CALML4 (123236129): calmodulin-like protein 4 isoform X1 [K02183]
CALM2 (123236850): calmodulin-2 [K02183]
CALM1 (123237842): calmodulin-1 isoform X1 [K02183]
123242560: calmodulin-alpha-like [K02183]
CALML6 (123243054): calmodulin-like protein 6 [K02183]
123250523: calmodulin-alpha-like [K02183]
123256534: calmodulin-1-like [K02183]
123256535: calmodulin-1-like [K02183]
PRKCA (123245333): protein kinase C alpha type isoform X1 [K02677; EC 2.7.11.13]
CAMK2G (123232945): calcium/calmodulin-dependent protein kinase type II subunit gamma isoform X1 [K04515; EC 2.7.11.17]
CAMK2B (123233534): calcium/calmodulin-dependent protein kinase type II subunit beta [K04515; EC 2.7.11.17]
CAMK2A (123237530): calcium/calmodulin-dependent protein kinase type II subunit alpha isoform X1 [K04515; EC 2.7.11.17]
123252280: calcium/calmodulin-dependent protein kinase type II subunit delta [K04515; EC 2.7.11.17]
GNG13 (123230928): guanine nucleotide-binding protein G(I)/G(S)/G(O) subunit gamma-13 [K04547]
ITPR1 (123247136): inositol 1,4,5-trisphosphate receptor type 1 [K04958]
TRPC4 (123238843): short transient receptor potential channel 4 isoform X1 [K04967]
123232980: actin, cytoplasmic type 5 [K05692]
ACTB (123233915): actin, cytoplasmic 1 [K05692]
123234757: actin, cytoplasmic 1-like isoform X1 [K05692]
123234907: actin, cytoplasmic 1-like [K05692]
123242607: actin, cytoplasmic 2-like isoform X1 [K05692]
123243855: actin, cytoplasmic 2-like isoform X1 [K05692]
123243954: actin, cytoplasmic 2 isoform X1 [K05692]
123244269: actin, cytoplasmic 1-like isoform X1 [K05692]
ACTG1 (123244479): actin, cytoplasmic 2 [K05692]
123247581: actin, cytoplasmic 1-like isoform X1 [K05692]
123251262: LOW QUALITY PROTEIN: actin-like [K05692]
PLCB1 (123233371): 1-phosphatidylinositol 4,5-bisphosphate phosphodiesterase beta-1 [K05858; EC 3.1.4.11]
PLCB2 (123234085): 1-phosphatidylinositol 4,5-bisphosphate phosphodiesterase beta-2 [K05858; EC 3.1.4.11]
PLCB4 (123236899): 1-phosphatidylinositol 4,5-bisphosphate phosphodiesterase beta-4 isoform X1 [K05858; EC 3.1.4.11]
PLCB3 (123252777): 1-phosphatidylinositol 4,5-bisphosphate phosphodiesterase beta-3 [K05858; EC 3.1.4.11]
123242218: myosin-IIIb-like [K08834; EC 2.7.11.1]
123249820: myosin-IIIa-like [K08834; EC 2.7.11.1]
DAGLB (123249885): diacylglycerol lipase-beta [K13806; EC 3.1.1.116]
DAGLA (123252761): diacylglycerol lipase-alpha [K13806; EC 3.1.1.116]
PPEF1 (123241701): serine/threonine-protein phosphatase with EF-hands 1 [K13807; EC 3.1.3.16]
PPEF2 (123252186): serine/threonine-protein phosphatase with EF-hands 2 [K13807; EC 3.1.3.16]
